L-valine biosynthesis in Amycolatopsis rhizosphaerae

Class: Amino-acid biosynthesis. Proteins placed by automatic annotation (unreviewed entries).

Sub-pathway: L-valine from pyruvate
Step 1 of 4: acetolactate synthase (EC 2.2.1.6). Genes: ilvN (FNH05_29565, A0A558B0S7), FNH05_29570 (A0A558B0T1)
  2 pyruvate + H(+) = (2S)-2-acetolactate + CO2 [RHEA:25249]
Step 2 of 4: ketol-acid reductoisomerase (NADP(+)) (EC 1.1.1.86); ketol-acid reductoisomerase [NAD(P)(+)] (EC 1.1.1.383). Genes: ilvC (FNH05_29560, A0A558B0S1)
  (2R)-2,3-dihydroxy-3-methylbutanoate + NADP(+) = (2S)-2-acetolactate + NADPH + H(+) [RHEA:22068]
  (2R,3R)-2,3-dihydroxy-3-methylpentanoate + NADP(+) = (S)-2-ethyl-2-hydroxy-3-oxobutanoate + NADPH + H(+) [RHEA:13493]
Step 3 of 4: dihydroxy-acid dehydratase (EC 4.2.1.9). Genes: ilvD (FNH05_27130, A0A558BA70)
  (2R,3R)-2,3-dihydroxy-3-methylpentanoate = (S)-3-methyl-2-oxopentanoate + H2O [RHEA:27694]
  (2R)-2,3-dihydroxy-3-methylbutanoate = 3-methyl-2-oxobutanoate + H2O [RHEA:24809]
Step 4 of 4: branched-chain-amino-acid transaminase (EC 2.6.1.42). Genes: FNH05_29150 (A0A558B1R1)
  L-leucine + 2-oxoglutarate = 4-methyl-2-oxopentanoate + L-glutamate [RHEA:18321]
  L-valine + 2-oxoglutarate = 3-methyl-2-oxobutanoate + L-glutamate [RHEA:24813]
  L-isoleucine + 2-oxoglutarate = (S)-3-methyl-2-oxopentanoate + L-glutamate [RHEA:24801]
